Protein modification > glycosylation > N-linked glycosylation > oligosaccharyl transferase (OST) complex > component OST2
Carica papaya, MapMan bin assignment (PLAZA 5.0)

Identifier: 18.1.1.5.2
Parent bin: Protein modification > glycosylation > N-linked glycosylation > oligosaccharyl transferase (OST) complex

Genes assigned to this bin (1):
- Cpa.g.sc42.149
